Pathway: Monobactam biosynthesis - Morganella morganii
KEGG pathway mmk00261
Organism: Morganella morganii (Prokaryotes > Bacteria > Enterobacteria > Morganella)
Derived from the reference map by orthology, which does not show that the pathway is active here.
Class: Metabolism > Biosynthesis of other secondary metabolites

Monobactams are beta-lactam antibiotics containing a monocyclic beta-lactam nucleus, which is structurally different from penicillin and cephalosporin core structures with another fused ring. This diagram shows biosynthesis of nocardicin A, a naturally occurring monobactam, via the pentapeptide formed by condensation of L-4-hydroxyphenylglycine (L-pHPG), L-arginine and L-serine. Other naturally occurring monobactams are also shown but the biosynthetic pathway is not yet fully characterized. Sulfazecin and other 3-aminomonobactamic acid derivatives are derived from serine or threonine, and tabtoxinine-beta-lactam is a phytotoxin. Aztreonam, a synthetic monobactam originally isolated as SQ 26,180 from Chromobacterium violaceum, is the first clinically used monobactam.

Reactions:
- L-Aspartate => 4-Phospho-L-aspartate. ATP + L-Aspartate <=> ADP + 4-Phospho-L-aspartate (R00480, EC 2.7.2.4). Catalysed by aspartate kinase: MU9_723; bifunctional aspartokinase / homoserine dehydrogenase 1: MU9_836; bifunctional aspartokinase / homoserine dehydrogenase 2: MU9_592.
- Pyruvate + L-Aspartate 4-semialdehyde => (2S,4S)-4-Hydroxy-2,3,4,5-tetrahydrodipicolinate. L-Aspartate 4-semialdehyde + Pyruvate <=> (2S,4S)-4-Hydroxy-2,3,4,5-tetrahydrodipicolinate + H2O (R10147, EC 4.3.3.7). Catalysed by 4-hydroxy-tetrahydrodipicolinate synthase: MU9_2481.
- (2S,4S)-4-Hydroxy-2,3,4,5-tetrahydrodipicolinate => 2,3,4,5-Tetrahydrodipicolinate. 2,3,4,5-Tetrahydrodipicolinate + NAD+ + H2O <=> (2S,4S)-4-Hydroxy-2,3,4,5-tetrahydrodipicolinate + NADH + H+ (R04198, EC 1.17.1.8). Catalysed by 4-hydroxy-tetrahydrodipicolinate reductase: MU9_855.
- (2S,4S)-4-Hydroxy-2,3,4,5-tetrahydrodipicolinate => 2,3,4,5-Tetrahydrodipicolinate. 2,3,4,5-Tetrahydrodipicolinate + NADP+ + H2O <=> (2S,4S)-4-Hydroxy-2,3,4,5-tetrahydrodipicolinate + NADPH + H+ (R04199, EC 1.17.1.8). Catalysed by 4-hydroxy-tetrahydrodipicolinate reductase: MU9_855.

Other genes on the map:
- MU9_483: Aspartate-semialdehyde dehydrogenase [K00133; EC 1.2.1.11]
